Secondary metabolism > terpenoids > carotenoid biosynthesis > xanthophylls > neoxanthin biosynthesis cofactor (NXD1)
Oropetium thomaeum, MapMan bin assignment (PLAZA 5.0)

Identifier: 9.1.6.2.5
Parent bin: Secondary metabolism > terpenoids > carotenoid biosynthesis > xanthophylls

Genes assigned to this bin (1):
- Ot_Chr1_g09378
